Organism: Amycolatopsis thailandensis. Proteins placed by automatic annotation (unreviewed entries).

Other members. Genes: CFP71_31635 (A0A229RQW4), CFP71_18230 (A0A229S8H8)

Pathway: vancomycin biosynthesis (antibiotic biosynthesis) in Amycolatopsis thailandensis.
